Hydrogen sulfide biosynthesis in Desulfosporosinus hippei DSM 8344

Class: Sulfur metabolism. Proteins placed by automatic annotation (unreviewed entries).

Sub-pathway: sulfite from sulfate
Step 1 of 3: sulfate adenylyltransferase (EC 2.7.7.4). Genes: sat (SAMN05443529_11740, A0A1G8EJ15)
  sulfate + ATP + H(+) = adenosine 5'-phosphosulfate + diphosphate [RHEA:18133]
